Photosynthesis > photophosphorylation > photosystem II > PS-II complex > reaction center complex > component D1/PsbA
Beta vulgaris subsp. vulgaris, MapMan bin assignment (MapMan store resource 534)

Identifier: 1.1.1.2.1.1
Parent bin: Photosynthesis > photophosphorylation > photosystem II > PS-II complex > reaction center complex

Genes assigned to this bin (1):
- alg63270.1
